L-glutamate biosynthesis V

Organism: Corchorus capsularis
Source: CcapsularisCyc enzyme list, placed on PMN pathways by enzyme name (computationally predicted pathway/genome database)

Identifier: PWY-4341
Pathway class: L-glutamate Biosynthesis
Evidence in the reference record: computational

Summary (from the reference record of this pathway):
Glutamate synthase (glutamine-oxoglutarate aminotransferase, GOGAT) is an important enzyme involved in ammonia (nitrogen) assimilation. Arabidopsis, like many other plants, has both NADH-dependent and Ferredoxin-dependent GOGAT (Fd-GOGAT). The ferredoxin-dependent GOGAT is the predominant form found in Arabidopsis. There are two genes in Arabidopsis encoding Fd-GOGAT. GLU1 is primarily expressed in the leaves and its expression is induced by light and sucrose, whereas GLU2 is preferentially expressed in roots. GLU1 plays a major role in assimilating the large amount of ammonia released from photorespiration and is also involved in primary nitrogen assimilation in leaves. GLU2 may be involved in primary nitrogen assimilation in roots.

Reactions in order:
1. 2 L-glutamate + 2 oxidized ferredoxin [iron-sulfur] cluster <=> 2-oxoglutarate + L-glutamine + 2 reduced ferredoxin [iron-sulfur] cluster + 2 H+ (EC 1.4.7.1; GLUTAMATE-SYNTHASE-FERREDOXIN-RXN)
   enzyme: glutamate dehydrogenase (ferredoxin), encoded by CCACVL1_04477

Genes (1): CCACVL1_04477
